# Predicted complex MYBPHL-NMRAL1-RAB25
Organism: Homo sapiens
Complex Portal accession: CPX-11889

Components:
1. MYBPHL (Myosin-binding protein H-like, UniProt A2RUH7)
2. RAB25 (Ras-related protein Rab-25, UniProt P57735)
3. NMRAL1 (NmrA-like family domain-containing protein 1, UniProt Q9HBL8)

hu.MAP: huMAP3_13711.1
Evidence: machine learning method evidence used in automatic assertion (ECO:0008004)